Menaquinone biosynthesis in Thiorhodovibrio frisius

Class: Quinol/quinone metabolism. Proteins placed by automatic annotation (unreviewed entries).

Sub-pathway: menaquinol from 1,4-dihydroxy-2-naphthoate
Step 1 of 2: 1,4-dihydroxy-2-naphthoate polyprenyltransferase (EC 2.5.1.74). Genes: menA (Thi970DRAFT_00565, H8YWU9)
  an all-trans-polyprenyl diphosphate + 1,4-dihydroxy-2-naphthoate + H(+) = a 2-demethylmenaquinol + CO2 + diphosphate [RHEA:26478]
Step 2 of 2: demethylmenaquinone methyltransferase (EC 2.1.1.163); 2-methoxy-6-polyprenyl-1,4-benzoquinol methylase (EC 2.1.1.201). Genes: ubiE (Thi970DRAFT_01586, H8Z164)
  a 2-demethylmenaquinol + S-adenosyl-L-methionine = a menaquinol + S-adenosyl-L-homocysteine + H(+) [RHEA:42640]
  a 2-methoxy-6-(all-trans-polyprenyl)benzene-1,4-diol + S-adenosyl-L-methionine = a 5-methoxy-2-methyl-3-(all-trans-polyprenyl)benzene-1,4-diol + S-adenosyl-L-homocysteine + H(+) [RHEA:28286]

Not placed at a step:
Member: 2-succinyl-5-enolpyruvyl-6-hydroxy-3-cyclohexene-1-carboxylic-acid synthase (EC 2.2.1.9). Genes: menD (Thi970DRAFT_00567, H8YWV1)
  isochorismate + 2-oxoglutarate + H(+) = 5-enolpyruvoyl-6-hydroxy-2-succinyl-cyclohex-3-ene-1-carboxylate + CO2 [RHEA:25593]
Member: 1,4-dihydroxy-2-naphthoyl-CoA synthase (EC 4.1.3.36). Genes: menB (Thi970DRAFT_00566, H8YWV0)
  2-succinylbenzoyl-CoA + H(+) = 1,4-dihydroxy-2-naphthoyl-CoA + H2O [RHEA:26562]
